# Bordetella trematum URMC_2501A946

Carbohydrate-active enzymes of this genome, by CAZy family (locus or protein name [GenBank protein]).
Taxonomy ID: 123899
Lineage: cellular organisms; Bacteria; Pseudomonadati; Pseudomonadota; Betaproteobacteria; Burkholderiales; Alcaligenaceae; Bordetella
Glycoside Hydrolases (GH) in 14 proteins; GlycosylTransferases (GT) in 30 proteins; Carbohydrate Esterases (CE) in 1 proteins; Carbohydrate-Binding Modules (CBM) in 4 proteins

GH3
  ACNRRL_18790 (NagZ) [XPP34968.1]
GH8
  ACNRRL_10045 (BcsZ) [XPP37231.1]
GH23
  ACNRRL_08840 [XPP37009.1]
  ACNRRL_04795 [XPP36277.1]
GH23+CBM50+CBM50
  ACNRRL_00790 [XPP35547.1]
GH24
  ACNRRL_16935 [XPP34642.1]
  ACNRRL_19705 [XPP35118.1]
GH73
  ACNRRL_15370 (FlgJ) [XPP34375.1]
GH102
  ACNRRL_02455 [XPP35849.1]
GH103
  ACNRRL_11700 [XPP33725.1]
  ACNRRL_17535 (MltB) [XPP34752.1]
GH148
  ACNRRL_09945 [XPP37212.1]
GHnc
  ACNRRL_06240 [XPP36543.1]
  ACNRRL_19130 [XPP35022.1]
GT2
  ACNRRL_09955 [XPP37214.1]
  ACNRRL_17260 [XPP34706.1]
  ACNRRL_20900 [XPP35331.1]
  ACNRRL_00735 [XPP35538.1]
  ACNRRL_09950 [XPP37213.1]
  ACNRRL_10030 (BcsA) [XPP37228.1]
GT4
  ACNRRL_17245 [XPP34703.1]
  ACNRRL_07115 [XPP36706.1]
  ACNRRL_04395 [XPP36206.1]
  ACNRRL_07105 [XPP36704.1]
  ACNRRL_02870 [XPP35928.1]
  ACNRRL_07110 [XPP36705.1]
  ACNRRL_04740 [XPP36266.1]
  ACNRRL_17270 [XPP34708.1]
  ACNRRL_00215 (fragment) [XPP37566.1]
  ACNRRL_07095 [XPP36702.1]
  ACNRRL_17255 [XPP34705.1]
GT9
  ACNRRL_04570 (WaaC) [XPP36236.1]
  ACNRRL_17225 [XPP34699.1]
GT19
  ACNRRL_15120 (LpxB) [XPP34329.1]
GT26
  ACNRRL_09990 [XPP37221.1]
GT28
  ACNRRL_00440 (MurG) [XPP35490.1]
GT51
  ACNRRL_04245 [XPP36177.1]
  ACNRRL_01395 (MtgA) [XPP35652.1]
GT107
  ACNRRL_00225 (fragment) [XPP35459.1]
  ACNRRL_00220 (fragment) [XPP35458.1]
GT119
  ACNRRL_00445 (FtsW) [XPP35491.1]
  ACNRRL_02145 (RodA) [XPP35792.1]
GT121
  ACNRRL_04545 [XPP36232.1]
GTnc
  ACNRRL_04400 [XPP36207.1]
CE11
  ACNRRL_00410 (LpxC) [XPP35484.1]
CBM50
  ACNRRL_06335 (LysM) [XPP36561.1]
  ACNRRL_13810 [XPP34095.1]
  ACNRRL_08575 [XPP37446.1]